Thiamine biosynthesis in Cognaticolwellia beringensis NB097-1

Genome GCF_002076895.1 (Gammaproteobacteria); 7 of 11 orthologous groups present.

- ThiC, 4-amino-2-methyl-5-hydroxymethylpyrimidine (HMP) synthase ThiC (COG0422; EC 4.1.99.17): B5D82_RS00830 (WP_081148455.1, 652 aa)
- ThiD, Hydroxymethylpyrimidine/phosphomethylpyrimidine kinase (COG0351; EC 2.7.1.49;EC 2.7.4.7): B5D82_RS00810 (WP_081148447.1, 534 aa)
- ThiS, Sulfur carrier protein ThiS (COG2104): B5D82_RS00820 (WP_081148451.1, 72 aa)
- ThiE, Thiamine monophosphate synthase (COG0352; EC 2.5.1.3): B5D82_RS00810 (WP_081148447.1, 534 aa)
- ThiI, Adenylyl- and sulfurtransferase ThiI (COG0301; EC 2.8.1.4): B5D82_RS00995 (WP_081148504.1, 484 aa)
- ThiG, Thiazole synthase ThiGH, ThiG subunit (COG2022; EC 2.8.1.10): B5D82_RS00815 (WP_081148449.1, 267 aa)
- ThiL, Thiamine monophosphate kinase (COG0611; EC 2.7.4.16): B5D82_RS01770 (WP_081148737.1, 323 aa)
Not found in this genome: ThiH (COG1060), ThiM (COG2145), ThiN (COG1564), ThiR (COG1992)
